# TNNT3
Organism: Homo sapiens
Evidence: text mining, prediction, high-throughput screens or automatic expansion of pathway diagrams; not curated as such by hand
Identifier: P45378
Protein name: Troponin T, fast skeletal muscle

Text-mined or predicted regulation:
1. PRKCA (Protein kinase C alpha type) acts on TNNT3 [NetworKIN; PMID 17570479]
2. Transcription factors without a cited paper, each regulates transcription of TNNT3: CTCF, EGR1, SOX2, ZNF263 [PAZAR, DoRothEA confidence D]; EP300 [ENCODE-distal]; MAF [ReMap, DoRothEA confidence D]